A KEGG organism pathway
Organism: Guptibacillus hwajinpoensis (Prokaryotes > Bacteria > Bacilli > Guptibacillus)
Genes are placed on KEGG's reference pathway by orthology. The organism may not use every step.

Reactions
  Propanoyl-CoA <=> Propenoyl-CoA. Electron-transferring flavoprotein + Propanoyl-CoA <=> Reduced electron-transferring flavoprotein + Propenoyl-CoA (R04432, EC 1.3.8.1). Catalysed by butyryl-CoA dehydrogenase: LC071_10575.
  3-Oxopropanoate => Acetyl-CoA. 3-Oxopropanoate + CoA + NAD+ <=> Acetyl-CoA + CO2 + NADH + H+ (R00705, EC 1.2.1.18, 1.2.1.27). Catalysed by malonate-semialdehyde dehydrogenase (acetylating) / methylmalonate-semialdehyde dehydrogenase: LC071_00905, LC071_18165.
  3-Oxopropanoate => Acetyl-CoA. 3-Oxopropanoate + CoA + NADP+ <=> Acetyl-CoA + CO2 + NADPH + H+ (R00706, EC 1.2.1.18). Catalysed by malonate-semialdehyde dehydrogenase (acetylating) / methylmalonate-semialdehyde dehydrogenase: LC071_00905, LC071_18165.
  beta-Alanine <=> 3-Oxopropanoate. beta-Alanine + 2-Oxoglutarate <=> 3-Oxopropanoate + L-Glutamate (R00908, EC 2.6.1.19). Catalysed by 4-aminobutyrate aminotransferase: LC071_14080; 4-aminobutyrate aminotransferase / (S)-3-amino-2-methylpropionate transaminase / 5-aminovalerate transaminase: gabT (LC071_18090).
  beta-Alanine => Pantothenate. ATP + (R)-Pantoate + beta-Alanine <=> AMP + Diphosphate + Pantothenate (R02473, EC 6.3.2.1). Catalysed by pantoate--beta-alanine ligase: panC (LC071_02410).
  L-Aspartate => beta-Alanine. L-Aspartate <=> beta-Alanine + CO2 (R00489, EC 4.1.1.11). Catalysed by aspartate 1-decarboxylase: panD (LC071_02405).
  5,6-Dihydrouracil <=> Uracil. 5,6-Dihydrouracil + NAD+ <=> Uracil + NADH + H+ (R00977, EC 1.3.1.1). Catalysed by dihydropyrimidine dehydrogenase (NAD+) subunit PreA: preA (LC071_00875).
  3-Ureidopropionate <=> beta-Alanine. 3-Ureidopropionate + H2O <=> beta-Alanine + CO2 + Ammonia (R00905, EC 3.5.1.6). Catalysed by beta-ureidopropionase: LC071_00865; beta-ureidopropionase / N-carbamoyl-L-amino-acid hydrolase: LC071_09225, LC071_18080.
  3-Aminopropanal => beta-Alanine. 3-Aminopropanal + NAD+ + H2O <=> beta-Alanine + NADH + H+ (R00904, EC 1.2.1.3). Catalysed by aldehyde dehydrogenase (NAD+): LC071_06285, LC071_11000, LC071_11300, LC071_13655, LC071_19385.
  4-Aminobutyraldehyde => 4-Aminobutanoate. 4-Aminobutyraldehyde + NAD+ + H2O <=> 4-Aminobutanoate + NADH + H+ (R02549, EC 1.2.1.3). Catalysed by aldehyde dehydrogenase (NAD+): LC071_06285, LC071_11000, LC071_11300, LC071_13655, LC071_19385.

The pathway described above: beta-Alanine metabolism - Guptibacillus hwajinpoensis
KEGG pathway phj00410
Class: Metabolism > Metabolism of other amino acids
